# Streptococcus infantis SO

Carbohydrate-active enzymes of this genome, by CAZy family (locus or protein name [GenBank protein]).
Taxonomy ID: 68892
Lineage: cellular organisms; Bacteria; Bacillati; Bacillota; Bacilli; Lactobacillales; Streptococcaceae; Streptococcus
Glycoside Hydrolases (GH) in 21 proteins; GlycosylTransferases (GT) in 21 proteins; Carbohydrate Esterases (CE) in 3 proteins; Carbohydrate-Binding Modules (CBM) in 9 proteins

GH1 (2): GOM46_07610 [UJD04425.1]; GOM46_04530 (LacG) [UJD03873.1]
GH2+CBM71+CBM71 (1): GOM46_02645 [UJD03509.1]
GH13 (2): GOM46_02460 [UJD03472.1]; GOM46_06780 [UJD04287.1]
GH20 (1): GOM46_00295 [UJD03079.1]
GH23 (1): GOM46_03930 [UJD03758.1]
GH25 (1): GOM46_04450 [UJD03857.1]
GH29 (1): GOM46_07055 [UJD04330.1]
GH32 (1): GOM46_06245 [UJD04197.1]
GH35 (1): GOM46_08050 [UJD04510.1]
GH38 (1): GOM46_00285 [UJD03077.1]
GH73 (1): GOM46_04370 [UJD03843.1]
GH77 (1): GOM46_07885 (MalQ) [UJD04479.1]
GH92 (1): GOM46_00270 [UJD03074.1]
GH95 (1): GOM46_01380 [UJD03259.1]
GH125 (1): GOM46_00280 [UJD03076.1]
GT1 (1): GOM46_00770 [UJD04551.1]
GT2 (4): GOM46_07925 (fragment) [UJD04485.1]; GOM46_00375 [UJD03093.1]; GOM46_02530 [UJD03486.1]; GOM46_06720 [UJD04276.1]
GT4 (4): GOM46_06730 [UJD04278.1]; GOM46_03680 [UJD03711.1]; GOM46_02525 [UJD03485.1]; GOM46_03685 [UJD03712.1]
GT5 (1): GOM46_04660 (GlgA) [UJD03899.1]
GT26 (1): GOM46_06735 [UJD04578.1]
GT28 (1): GOM46_02655 [UJD03511.1]
GT35 (1): GOM46_07880 (GlgP) [UJD04478.1]
GT51 (3): GOM46_00690 [UJD03154.1]; GOM46_02060 [UJD03393.1]; GOM46_07580 [UJD04419.1]
GT113 (1): GOM46_06700 [UJD04272.1]
GT119 (2): GOM46_03640 [UJD03703.1]; GOM46_05890 [UJD04128.1]
GT121 (1): GOM46_02280 [UJD03436.1]
GT125 (1): GOM46_06710 [UJD04274.1]
CE4 (1): GOM46_05865 [UJD04123.1]
CE7 (1): GOM46_07105 [UJD04339.1]
CE9 (1): GOM46_01090 (NagA) [UJD03204.1]
CBM34+GH13 (1): GOM46_02635 [UJD03507.1]
CBM40+GH33 (1): GOM46_07100 [UJD04338.1]
CBM41+CBM48+GH13 (1): GOM46_04680 (PulA) [UJD03903.1]
CBM48+GH13 (1): GOM46_04675 (GlgB) [UJD03902.1]
CBM50 (3): GOM46_00410 [UJD03100.1]; GOM46_07450 [UJD04393.1]; GOM46_01535 [UJD03290.1]